MapMan bin: Solute transport > channels > ligand-gated cation channel (GLR)
Species: Sequoiadendron giganteum
Database: MapMan bin assignment (PLAZA 5.0)
Identifier: 24.3.9
Parent bin: Solute transport > channels

Genes assigned to this bin (102):
SEGI_00621, SEGI_00797, SEGI_01446, SEGI_01775, SEGI_02453, SEGI_02933, SEGI_03066, SEGI_03144, SEGI_03410, SEGI_03638, SEGI_04189, SEGI_04291, SEGI_04346, SEGI_04777, SEGI_05487, SEGI_05597, SEGI_05811, SEGI_06243, SEGI_06537, SEGI_07612, SEGI_07750, SEGI_08048, SEGI_08229, SEGI_08244, SEGI_09440,
SEGI_10190, SEGI_10229, SEGI_10616, SEGI_10980, SEGI_11060, SEGI_11574, SEGI_11786, SEGI_12205, SEGI_12637, SEGI_13009, SEGI_14148, SEGI_14265, SEGI_14556, SEGI_15132, SEGI_15196, SEGI_16441, SEGI_16546, SEGI_17351, SEGI_18324, SEGI_18376, SEGI_18747, SEGI_18826, SEGI_18866, SEGI_19295, SEGI_19548,
SEGI_19979, SEGI_20527, SEGI_21485, SEGI_21547, SEGI_22241, SEGI_22380, SEGI_22581, SEGI_22752, SEGI_23761, SEGI_24075, SEGI_24264, SEGI_24602, SEGI_24715, SEGI_25966, SEGI_26792, SEGI_26870, SEGI_27016, SEGI_27136, SEGI_27225, SEGI_27477, SEGI_27992, SEGI_28002, SEGI_28089, SEGI_29334, SEGI_29595,
SEGI_31177, SEGI_31218, SEGI_31282, SEGI_31402, SEGI_31735, SEGI_32824, SEGI_33921, SEGI_33934, SEGI_34108, SEGI_34513, SEGI_34570, SEGI_34696, SEGI_34708, SEGI_35847, SEGI_35859, SEGI_35872, SEGI_38630, SEGI_38660, SEGI_38944, SEGI_39141, SEGI_39346, SEGI_39479, SEGI_39960, SEGI_40031, SEGI_40460,
SEGI_40765, SEGI_41022
